A KEGG organism pathway
Organism: Asticcacaulis sp. ZE23SCel15 (Prokaryotes > Bacteria > Alphaproteobacteria > Asticcacaulis)
Genes are placed on KEGG's reference pathway by orthology. The organism may not use every step.

## Reactions
- 1D-myo-Inositol 3-phosphate => myo-Inositol. 1D-myo-Inositol 3-phosphate + H2O <=> myo-Inositol + Orthophosphate (R01187, EC 3.1.3.25). Catalysed by myo-inositol-1(or 4)-monophosphatase: Q1W73_00650, Q1W73_06365, Q1W73_15225.
- 1-Phosphatidyl-D-myo-inositol => Inositol 1-phosphate. 1-Phosphatidyl-D-myo-inositol + H2O <=> Inositol 1-phosphate + 1,2-Diacyl-sn-glycerol (R03332, EC 3.1.4.3). Catalysed by phospholipase C: Q1W73_05895, Q1W73_17195.
- Inositol 1-phosphate => myo-Inositol. Inositol 1-phosphate + H2O <=> myo-Inositol + Orthophosphate (R01185, EC 3.1.3.25). Catalysed by myo-inositol-1(or 4)-monophosphatase: Q1W73_00650, Q1W73_06365, Q1W73_15225.
- 3-Oxopropanoate => Acetyl-CoA. 3-Oxopropanoate + CoA + NAD+ <=> Acetyl-CoA + CO2 + NADH + H+ (R00705, EC 1.2.1.18, 1.2.1.27). Catalysed by malonate-semialdehyde dehydrogenase (acetylating) / methylmalonate-semialdehyde dehydrogenase: Q1W73_04395.
- 3-Oxopropanoate => Acetyl-CoA. 3-Oxopropanoate + CoA + NADP+ <=> Acetyl-CoA + CO2 + NADPH + H+ (R00706, EC 1.2.1.18). Catalysed by malonate-semialdehyde dehydrogenase (acetylating) / methylmalonate-semialdehyde dehydrogenase: Q1W73_04395.
- Glycerone phosphate => D-Glyceraldehyde 3-phosphate. D-Glyceraldehyde 3-phosphate <=> Glycerone phosphate (R01015, EC 5.3.1.1). Catalysed by triosephosphate isomerase (TIM): tpiA (Q1W73_12930).
- myo-Inositol 4-phosphate => myo-Inositol. myo-Inositol 4-phosphate + H2O <=> myo-Inositol + Orthophosphate (R01186, EC 3.1.3.25). Catalysed by myo-inositol-1(or 4)-monophosphatase: Q1W73_00650, Q1W73_06365, Q1W73_15225.
- Phytic acid => D-myo-Inositol 1,2,4,5,6-pentakisphosphate. Phytic acid + H2O <=> D-myo-Inositol 1,2,4,5,6-pentakisphosphate + Orthophosphate (R03371, EC 3.1.3.8). Catalysed by 3-phytase: Q1W73_11180.

The pathway described above: Inositol phosphate metabolism - Asticcacaulis sp. ZE23SCel15
KEGG pathway asti00562
Class: Metabolism > Carbohydrate metabolism
